A KEGG organism pathway
Organism: Corynebacterium felinum (Prokaryotes > Bacteria > Actinomycetota > Corynebacterium)
Genes are placed on KEGG's reference pathway by orthology. The organism may not use every step.

## Reactions
- Chorismate <=> Isochorismate (R01717, EC 5.4.4.2). Catalysed by isochorismate synthase: dhbC (CFELI_05680), entC (CFELI_12100).
- (2S,3S)-2,3-Dihydro-2,3-dihydroxybenzoate => 2,3-Dihydroxybenzoate. (2S,3S)-2,3-Dihydro-2,3-dihydroxybenzoate + NAD+ <=> 2,3-Dihydroxybenzoate + NADH + H+ (R01505, EC 1.3.1.28). Catalysed by 2,3-dihydro-2,3-dihydroxybenzoate dehydrogenase: entA (CFELI_12110).
- 2,3-Dihydroxybenzoate => Enterochelin. 6 ATP + 3 2,3-Dihydroxybenzoate + 3 L-Serine <=> Enterochelin + 6 AMP + 6 Diphosphate (R07644, EC 6.3.2.14). Catalysed by enterobactin synthetase component D / holo-[acyl-carrier protein] synthase: npt (CFELI_08375); 2,3-dihydroxybenzoate---[aryl-carrier protein] ligase: dhbE2 (CFELI_12095); L-serine---[L-seryl-carrier protein] ligase: entF (CFELI_12080).

## Other genes on the map
- dhbF (CFELI_05770): Dimodular nonribosomal peptide synthase [K04780; EC 6.2.1.66]
- dhbE1 (CFELI_05725): mycobactin salicyl-AMP ligase [K04787; EC 6.3.2.-]
- mbtB1 (CFELI_05735): mycobactin phenyloxazoline synthetase [K04788]
- lgrD1 (CFELI_05775): mycobactin peptide synthetase MbtF [K04792]

Name of this pathway: Biosynthesis of siderophore group nonribosomal peptides - Corynebacterium felinum
KEGG pathway cfeu01053
Class: Metabolism > Metabolism of terpenoids and polyketides
